Nucleotide interconversion in Providencia burhodogranariea DSM 19968
Subsystem of AGORA2 Providencia burhodogranariea DSM 19968, a genome-scale metabolic model of Providencia burhodogranariea DSM 19968, version 2.01. It holds 68 reactions and 43 genes.
Reactions are grouped by the subsystem they have in other AGORA2 strains.

1. 2,3-Cyclic UMP 3-nucleotidohydrolase, EC 3.1.4.16
   2,3-cyclic UMP(1-) + H2O → 3-UMP(2-) + H+  (cytoplasm)
   Genes: OOA_RS16580

2. 2,3-Cyclic CMP 3-nucleotidohydrolase, EC 3.1.4.16
   2,3-Cyclic CMP + H2O → 3-cmp + H+  (cytoplasm)
   Genes: OOA_RS16580

3. 2,3-Cyclic AMP 3-nucleotidohydrolase, EC 3.1.4.16
   2,3-Cyclic AMP + H2O → 3-AMP(2-) + H+  (cytoplasm)
   Genes: OOA_RS16580

4. 2,3-Cyclic GMP 3-nucleotidohydrolase, EC 3.1.4.16
   2,3-Cyclic GMP + H2O → 3-GMP + H+  (cytoplasm)
   Genes: OOA_RS16580

5. Adenylate Kinase, EC 2.7.4.3
   AMP + ATP ⇌ 2 ADP  (cytoplasm)
   Genes: OOA_RS00695

6. Adenylate Cyclase, EC 4.6.1.1
   ATP → 3,5-cyclic AMP(1-) + Diphosphate  (cytoplasm)
   Genes: OOA_RS03990 or OOA_RS13505 or OOA_RS10915 or OOA_RS10915 or OOA_RS13505 or OOA_RS03990

7. ADPribose Diphosphatase, EC 3.6.1.13
   ADPribose + H2O → AMP + 2 H+ + alpha-D-Ribose 5-phosphate  (cytoplasm)
   Genes: OOA_RS13555

8. Adenylosuccinate Synthase, EC 6.3.4.4
   L-aspartate + GTP + IMP → N6-(1,2-Dicarboxyethyl)-AMP + GDP + 2 H+ + phosphate  (cytoplasm)
   Genes: OOA_RS11105

9. AMP nucleosidase, EC 3.2.2.4
   AMP + H2O → Adenine + alpha-D-Ribose 5-phosphate  (cytoplasm)
   Genes: OOA_RS06125

10. Purine-Nucleoside Phosphorylase (Adenosine), EC 2.4.2.1
   Adenosine + phosphate ⇌ Adenine + alpha-D-Ribose 1-phosphate  (cytoplasm)
   Genes: OOA_RS07675 or OOA_RS18145 or OOA_RS16255

11. Purine-Nucleoside Phosphorylase (Xanthosine), EC 2.4.2.-, 2.4.2.1
   phosphate + xanthosine ⇌ alpha-D-Ribose 1-phosphate + Xanthine  (cytoplasm)
   Genes: OOA_RS18145 or OOA_RS16255 or OOA_RS07675

12. Ap4A hydrolase, EC 3.6.1.41
   P(1),P(4)-bis(5-adenosyl) tetraphosphate(4-) + H2O → 2 ADP + 2 H+  (cytoplasm)
   Genes: OOA_RS13600

13. 3, 5-Bisphosphate Nucleotidase, EC 3.1.3.7, 3.1.3.97
   H2O + adenosine 3,5-bismonophosphate(4-) → AMP + phosphate  (cytoplasm)
   Genes: OOA_RS11160

14. ATPcytidine 5-Phosphotransferase, EC 2.7.1.213, 2.7.1.48
   ATP + Cytidine → ADP + CMP + H+  (cytoplasm)
   Genes: OOA_RS09755

15. cytidine kinase (GTP), EC 2.7.1.213, 2.7.1.48
   Cytidine + GTP → CMP + GDP + H+  (cytoplasm)
   Genes: OOA_RS09755

16. Cytidylate Kinase (CMP), EC 2.7.4.14, 2.7.4.25
   ATP + CMP ⇌ ADP + CDP  (cytoplasm)
   Genes: OOA_RS09270

17. Nucleoside-Diphosphate Kinase (ATP:CDP), EC 2.7.4.6
   ATP + CDP ⇌ ADP + CTP  (cytoplasm)
   Genes: OOA_RS02760

18. dCTP deaminase, EC 3.5.4.13
   CTP + H2O + H+ → Ammonium + UTP  (cytoplasm)
   Genes: OOA_RS09750

19. CTP Synthase (NH3), EC 6.3.4.2
   ATP + Ammonium + UTP → ADP + CTP + 2 H+ + phosphate  (cytoplasm)
   Genes: OOA_RS00605

20. ribonucleoside-triphosphate reductase (CTP), EC 1.17.4.2
   CTP + Reduced thioredoxin → dCTP + H2O + Oxidized thioredoxin  (cytoplasm)
   Genes: OOA_RS11470

21. dCTP deaminase, EC 3.5.4.13
   dCTP + H2O + H+ → dUTP + Ammonium  (cytoplasm)
   Genes: OOA_RS09750

22. Nucleoside-Diphosphate Kinase (ATP:dUDP), EC 2.7.4.6
   ATP + dUDP ⇌ ADP + dUTP  (cytoplasm)
   Genes: OOA_RS02760

23. Nucleoside-Diphosphate Kinase (ATP:dCDP), EC 2.7.4.6
   ATP + dCDP ⇌ ADP + dCTP  (cytoplasm)
   Genes: OOA_RS02760

24. UTPcytidine 5-phosphotransferase, EC 2.7.1.48
   Cytidine + UTP → CMP + H+ + UDP  (cytoplasm)
   Genes: OOA_RS09755

25. Nucleoside-Diphosphate Kinase (ATP:UDP), EC 2.7.4.6
   ATP + UDP ⇌ ADP + UTP  (cytoplasm)
   Genes: OOA_RS02760

26. ribonucleoside-triphosphate reductase (UTP), EC 1.17.4.2
   Reduced thioredoxin + UTP → dUTP + H2O + Oxidized thioredoxin  (cytoplasm)
   Genes: OOA_RS11470

27. Ribonucleoside-Diphosphate Reductase (CDP), EC 1.17.4.1
   CDP + Reduced thioredoxin → dCDP + H2O + Oxidized thioredoxin  (cytoplasm)
   Genes: OOA_RS03500 or (OOA_RS10600 and OOA_RS10595 and OOA_RS10590) or OOA_RS03505

28. Cytidylate Kinase (dCMP), EC 2.7.4.13, 2.7.4.14, 2.7.4.25
   ATP + dCMP ⇌ ADP + dCDP  (cytoplasm)
   Genes: OOA_RS09270

29. Deoxyguanylate Kinase (dGMP:ATP), EC 2.7.4.12, 2.7.4.13, 2.7.4.8
   ATP + dGMP ⇌ ADP + dGDP  (cytoplasm)
   Genes: OOA_RS14605

30. Nucleoside-Diphosphate Kinase (ATP:dGDP), EC 2.7.4.6
   ATP + dGDP ⇌ ADP + dGTP  (cytoplasm)
   Genes: OOA_RS02760

31. Nucleoside triphosphate tripolyhydrolase, EC 3.1.5.1
   dGTP + H2O → Deoxyguanosine + triphosphate(5-)  (cytoplasm)
   Genes: OOA_RS00585

32. adenylate kinase (Inorganic triphosphate), EC 2.7.4.3
   AMP + triphosphate(5-) ⇌ ADP + Diphosphate  (cytoplasm)
   Genes: OOA_RS00695

33. Deoxyuridine Kinase (ATP:Deoxyuridine), EC 2.7.1.145, 2.7.1.21
   ATP + Deoxyuridine → ADP + dUMP + H+  (cytoplasm)
   Genes: OOA_RS04910

34. Thymidylate Synthase, EC 2.1.1.45
   dUMP + 5,10-Methylenetetrahydrofolate → 7,8-Dihydrofolate + dTMP  (cytoplasm)
   Genes: OOA_RS13680

35. DTMP Kinase, EC 2.7.4.12, 2.7.4.13, 2.7.4.9
   ATP + dTMP → ADP + dTDP  (cytoplasm)
   Genes: OOA_RS03900

36. Nucleoside-Diphosphate Kinase (ATP:dTDP), EC 2.7.4.6
   ATP + dTDP ⇌ ADP + dTTP  (cytoplasm)
   Genes: OOA_RS02760

37. Deoxyuridine Phosphorylase, EC 2.4.2.1, 2.4.2.2, 2.4.2.3, 2.4.2.4
   Deoxyuridine + phosphate ⇌ 2-Deoxy-D-ribose 1-phosphate + uracil  (cytoplasm)
   Genes: OOA_RS16255 or OOA_RS18145 or OOA_RS07675

38. guanosine-5-triphosphate,3-diphosphate diphosphatase, EC 3.6.1.40
   Guanosine 3-diphosphate 5-triphosphate + H2O → H+ + phosphate + Guanosine 3,5-bis(diphosphate)  (cytoplasm)
   Genes: OOA_RS10780

39. guanosine-3,5-bis(diphosphate) 3-diphosphatase, EC 3.1.7.2
   H2O + Guanosine 3,5-bis(diphosphate) → GDP + Diphosphate  (cytoplasm)
   Genes: OOA_RS14615

40. IMP Dehydrogenase, EC 1.1.1.205
   H2O + IMP + NAD+ → H+ + NADH + Xanthosine 5-phosphate  (cytoplasm)
   Genes: OOA_RS04560

41. GMP Synthase, EC 6.3.5.2
   ATP + L-glutamine + H2O + Xanthosine 5-phosphate → AMP + L-glutamate + GMP + 2 H+ + Diphosphate  (cytoplasm)
   Genes: OOA_RS04565

42. Guanylate Kinase (GMP:ATP), EC 2.7.4.8
   ATP + GMP ⇌ ADP + GDP  (cytoplasm)
   Genes: OOA_RS14605

43. guanylate kinase (GMPdATP), EC 2.7.4.8
   dATP + GMP ⇌ dADP + GDP  (cytoplasm)
   Genes: OOA_RS14605

44. Nucleoside-Diphosphate Kinase (ATP:dADP), EC 2.7.4.6
   ATP + dADP ⇌ ADP + dATP  (cytoplasm)
   Genes: OOA_RS02760

45. ATP:AMP Phosphotransferase Ec:2.7.4.11
   ATP + dAMP(2-) ⇌ ADP + dADP  (cytoplasm)
   Genes: OOA_RS00695

46. 5-Nucleotidase (GMP), EC 3.1.3.5
   GMP + H2O → Guanosine + phosphate  (cytoplasm)
   Genes: OOA_RS00735 or OOA_RS03945

47. Guanosine ribohydrolase, EC 3.2.2.1
   Guanosine + H2O → Guanine + D-ribose  (cytoplasm)
   Genes: OOA_RS16085 or OOA_RS19040

48. guanosine kinase, EC 2.7.1.73
   ATP + Guanosine → ADP + GMP + H+  (cytoplasm)
   Genes: OOA_RS00710

49. 5-Nucleotidase (XMP), EC 3.1.3.5
   H2O + Xanthosine 5-phosphate → phosphate + xanthosine  (cytoplasm)
   Genes: OOA_RS00735 or OOA_RS03945

50. Xanthosine hydrolase, EC 3.2.2.8
   H2O + xanthosine → D-ribose + Xanthine  (cytoplasm)
   Genes: OOA_RS16085 or OOA_RS19040

51. Inosine hydrolase, EC 3.2.2.8
   H2O + Inosine → Hypoxanthine + D-ribose  (cytoplasm)
   Genes: OOA_RS19040 or OOA_RS16085

52. hypoxanthine dehydrogenase, EC 1.17.1.4
   H2O + Hypoxanthine + NAD+ → H+ + NADH + Xanthine  (cytoplasm)
   Genes: OOA_RS00230

53. Nucleoside-Diphosphate Kinase (ATP:GDP), EC 2.7.4.6
   ATP + GDP ⇌ ADP + GTP  (cytoplasm)
   Genes: OOA_RS02760

54. 5-Nucleotidase (dAMP), EC 3.1.3.5, 3.1.3.89
   dAMP(2-) + H2O → 2-deoxyadenosine + phosphate  (cytoplasm)
   Genes: OOA_RS00735 or OOA_RS03945

55. Deoxyadenosine Deaminase, EC 3.5.4.4
   2-deoxyadenosine + H2O + H+ → Deoxyinosine + Ammonium  (cytoplasm)
   Genes: OOA_RS05225

56. 5-Nucleotidase (AMP), EC 3.1.3.5
   AMP + H2O → Adenosine + phosphate  (cytoplasm)
   Genes: OOA_RS03945 or OOA_RS00735

57. 5-Nucleotidase (dGMP), EC 3.1.3.5, 3.1.3.89
   dGMP + H2O → Deoxyguanosine + phosphate  (cytoplasm)
   Genes: OOA_RS00735 or OOA_RS03945

58. Ribonucleoside-Diphosphate Reductase (ADP), EC 1.17.4.1
   ADP + Reduced thioredoxin → dADP + H2O + Oxidized thioredoxin  (cytoplasm)
   Genes: OOA_RS03500 or (OOA_RS10600 and OOA_RS10590 and OOA_RS10595) or OOA_RS03505

59. Ribonucleoside-Diphosphate Reductase (GDP), EC 1.17.4.1
   GDP + Reduced thioredoxin → dGDP + H2O + Oxidized thioredoxin  (cytoplasm)
   Genes: OOA_RS03500 or (OOA_RS10590 and OOA_RS10595 and OOA_RS10600) or OOA_RS03505

60. Ribonucleoside-Diphosphate Reductase (UDP), EC 1.17.4.1
   Reduced thioredoxin + UDP → dUDP + H2O + Oxidized thioredoxin  (cytoplasm)
   Genes: OOA_RS03500 or (OOA_RS10590 and OOA_RS10595 and OOA_RS10600) or OOA_RS03505

61. ribonucleoside-triphosphate reductase (ATP), EC 1.17.4.2
   ATP + Reduced thioredoxin → dATP + H2O + Oxidized thioredoxin  (cytoplasm)
   Genes: OOA_RS11470

62. ribonucleoside-triphosphate reductase (GTP), EC 1.17.4.2
   GTP + Reduced thioredoxin → dGTP + H2O + Oxidized thioredoxin  (cytoplasm)
   Genes: OOA_RS11470

63. Sulfate Adenylyltransferase, EC 2.7.7.4
   ATP + H+ + sulfate → 5-adenylyl sulfate(2-) + Diphosphate  (cytoplasm)
   Genes: OOA_RS00095 or OOA_RS00100

64. Adenylyl-Sulfate Kinase, EC 2.7.1.25
   5-adenylyl sulfate(2-) + ATP → ADP + H+ + Phosphoadenosine phosphosulfate  (cytoplasm)
   Genes: OOA_RS00105

65. Thymidine Kinase (ATP:Thymidine), EC 2.7.1.145, 2.7.1.21
   ATP + Thymidine → ADP + dTMP + H+  (cytoplasm)
   Genes: OOA_RS04910

66. UMP Kinase, EC 2.7.4.14, 2.7.4.22, 2.7.4.4
   ATP + UMP ⇌ ADP + UDP  (cytoplasm)

67. ITPcytidine 5-phosphotransferase, EC 2.7.4.14
   Cytidine + ITP(3-) → CMP + H+ + IDP(3-)  (cytoplasm)
   Genes: OOA_RS09270

68. Nucleoside-Diphosphate Kinase (ATP:IDP), EC 2.7.4.6
   ATP + IDP(3-) ⇌ ADP + ITP(3-)  (cytoplasm)
   Genes: OOA_RS02760

Genes: OOA_RS16580, OOA_RS00695, OOA_RS03990, OOA_RS13505, OOA_RS10915, OOA_RS13555, OOA_RS00105, OOA_RS11105, OOA_RS06125, OOA_RS13600, OOA_RS11160, OOA_RS00605, OOA_RS09755, OOA_RS09270, OOA_RS05225, OOA_RS09750, OOA_RS14605, OOA_RS03900, OOA_RS04910, OOA_RS16255, OOA_RS18145, OOA_RS07675, OOA_RS04565, OOA_RS16085, OOA_RS19040, OOA_RS00710, OOA_RS10780, OOA_RS00230, OOA_RS04560, OOA_RS02760, OOA_RS00735, OOA_RS03945, OOA_RS00585, OOA_RS14615, OOA_RS03500, OOA_RS10600, OOA_RS10590, OOA_RS10595, OOA_RS03505, OOA_RS11470, OOA_RS00095, OOA_RS00100, OOA_RS13680